AGORA2 Coprobacter fastidiosus NSB1: Glyoxylate and dicarboxylate metabolism
Organism: Coprobacter fastidiosus NSB1
4 reactions and 4 genes.

- glyoxylate + H2O + NAD+ → 2 H+ + NADH + oxalate(2-) in the cytosol. Glyoxylate Oxidase, encoded by NSB1T_RS16830.
- glyoxylate + H+ + NADH → glycolate + NAD+ in the cytosol. Glycolate dehydrogenase (NAD) (EC 1.1.1.26), encoded by NSB1T_RS20555 and NSB1T_RS20555.
- glyoxylate + H+ + NADPH → glycolate + NADP+ in the cytosol. Glycolate Dehydrogenase (NADP) (EC 1.1.1.79), encoded by NSB1T_RS20555 and NSB1T_RS20555.
- 2-phosphonatoglycolate(3-) + H2O → glycolate + phosphate in the cytosol. Phosphoglycolate Phosphatase (EC 3.1.3.18), encoded by NSB1T_RS25220 or NSB1T_RS21280.

Genes: NSB1T_RS16830, NSB1T_RS20555, NSB1T_RS25220, NSB1T_RS21280